Glycerophospholipid metabolism in Methylotenera mobilis JLW8
Subsystem of EMBL GEMs Methylotenera mobilis JLW8, a genome-scale metabolic model of Methylotenera mobilis JLW8. It holds 141 reactions and 17 genes.
The model file names no subsystems; reactions are grouped by the subsystem or pathway that their identifiers have in BiGG, VMH, KEGG or MetaCyc, so a group may be only a fragment of its pathway.

1. Acyl-(acyl carrier protein):phosphate acyltransferase (C12:0)
   Dodecanoyl-ACP (n-C12:0ACP) + H+ + Phosphate -> Acyl carrier protein + Dodecanoly-phosphate (n-C12:0)  (cytosol)
   Genes: WP_015832087.1 or (WP_015832083.1 and WP_015832087.1)

2. Acyl-phosphate:glycerol-3-phosphate acyltransferase (C12:0)
   Dodecanoly-phosphate (n-C12:0) + Glycerol 3-phosphate -> 1-dodecanoyl-sn-glycerol 3-phosphate + H+ + Phosphate  (cytosol)
   Genes: WP_015833004.1

3. 1-tetradecanoyl-sn-glycerol 3-phosphate O-acyltransferase (n-C12:0), EC 2.3.1.51
   1-dodecanoyl-sn-glycerol 3-phosphate + Dodecanoyl-ACP (n-C12:0ACP) -> Acyl carrier protein + 1,2-didodecanoyl-sn-glycerol 3-phosphate  (cytosol)
   Genes: WP_015832814.1

4. CDP-diacylglycerol synthetase (n-C12:0), EC 2.7.7.41
   CTP + H+ + 1,2-didodecanoyl-sn-glycerol 3-phosphate -> CDP-1,2-didodecanoylglycerol + Diphosphate  (cytosol)
   Genes: WP_015832104.1

5. Phosphatidylglycerol synthase (n-C12:0), EC 2.7.8.5
   CDP-1,2-didodecanoylglycerol + Glycerol 3-phosphate -> CMP + H+ + Phosphatidylglycerophosphate (didodecanoyl, n-C12:0)  (cytosol)
   Genes: WP_015831723.1

6. Phosphatidylglycerol phosphate phosphatase (n-C14:0), EC 3.1.3.27
   H2O + Phosphatidylglycerophosphate (didodecanoyl, n-C12:0) -> Phosphatidylglycerol (didodecanoyl, n-C12:0) + Phosphate  (cytosol)
   Genes: WP_015832838.1

7. Phosphatidylserine syntase (n-C12:0), EC 2.7.8.8
   CDP-1,2-didodecanoylglycerol + L-Serine -> CMP + H+ + Phosphatidylserine (didodecanoyl, n-C12:0)  (cytosol)
   Genes: WP_041928843.1

8. Phosphatidylserine decarboxylase (n-C12:0), EC 4.1.1.65
   H+ + Phosphatidylserine (didodecanoyl, n-C12:0) -> CO2 + Phosphatidylethanolamine (didodecanoyl, n-C12:0)  (cytosol)
   Genes: WP_015831562.1

9. Phosphatidate phosphatase (n-C12:0)
   H2O + 1,2-didodecanoyl-sn-glycerol 3-phosphate -> 1,2-Diacyl-sn-glycerol (didodecanoyl, n-C12:0) + Phosphate  (cytosol)

10. Diacylglycerol kinase (n-C12:0)
   1,2-Diacyl-sn-glycerol (didodecanoyl, n-C12:0) + ATP -> ADP + H+ + 1,2-didodecanoyl-sn-glycerol 3-phosphate  (cytosol)
   Genes: WP_081433042.1

11. Acyl-(acyl carrier protein):phosphate acyltransferase (C14:0)
   H+ + Myristoyl-ACP (n-C14:0ACP) + Phosphate -> Acyl carrier protein + Tetradecanoyl-phosphate (n-C14:0)  (cytosol)
   Genes: WP_015832087.1 or (WP_015832083.1 and WP_015832087.1)

12. Acyl-phosphate:glycerol-3-phosphate acyltransferase (C14:0)
   Glycerol 3-phosphate + Tetradecanoyl-phosphate (n-C14:0) -> 1-tetradecanoyl-sn-glycerol 3-phosphate + H+ + Phosphate  (cytosol)
   Genes: WP_015833004.1

13. 1-tetradecanoyl-sn-glycerol 3-phosphate O-acyltransferase (n-C14:0), EC 2.3.1.51
   1-tetradecanoyl-sn-glycerol 3-phosphate + Myristoyl-ACP (n-C14:0ACP) -> Acyl carrier protein + 1,2-ditetradecanoyl-sn-glycerol 3-phosphate  (cytosol)
   Genes: WP_015832814.1

14. CDP-diacylglycerol synthetase (n-C14:0), EC 2.7.7.41
   CTP + H+ + 1,2-ditetradecanoyl-sn-glycerol 3-phosphate -> CDP-1,2-ditetradecanoylglycerol + Diphosphate  (cytosol)
   Genes: WP_015832104.1

15. Phosphatidylglycerol synthase (n-C14:0)
   CDP-1,2-ditetradecanoylglycerol + Glycerol 3-phosphate -> CMP + H+ + Phosphatidylglycerophosphate (ditetradecanoyl, n-C14:0)  (cytosol)
   Genes: WP_015831723.1

16. Phosphatidylglycerol phosphate phosphatase (n-C14:0)
   H2O + Phosphatidylglycerophosphate (ditetradecanoyl, n-C14:0) -> Phosphatidylglycerol (ditetradecanoyl, n-C14:0) + Phosphate  (cytosol)
   Genes: WP_015832838.1

17. Phosphatidylserine syntase (n-C14:0)
   CDP-1,2-ditetradecanoylglycerol + L-Serine -> CMP + H+ + Phosphatidylserine (ditetradecanoyl, n-C14:0)  (cytosol)

18. Phosphatidylserine decarboxylase (n-C14:0)
   H+ + Phosphatidylserine (ditetradecanoyl, n-C14:0) -> CO2 + Phosphatidylethanolamine (ditetradecanoyl, n-C14:0)  (cytosol)
   Genes: WP_015831562.1

19. Phosphatidate phosphatase (n-C14:0)
   H2O + 1,2-ditetradecanoyl-sn-glycerol 3-phosphate -> 1,2-Diacyl-sn-glycerol (ditetradecanoyl, n-C14:0) + Phosphate  (cytosol)

20. Diacylglycerol kinase (n-C14:0)
   1,2-Diacyl-sn-glycerol (ditetradecanoyl, n-C14:0) + ATP -> ADP + H+ + 1,2-ditetradecanoyl-sn-glycerol 3-phosphate  (cytosol)
   Genes: WP_081433042.1

21. Acyl-(acyl carrier protein):phosphate acyltransferase (C14:1)
   H+ + Phosphate + Cis-tetradec-7-enoyl-[acyl-carrier protein] (n-C14:1) -> Acyl carrier protein + Tetradecanoyl-phosphate (n-C14:1)  (cytosol)
   Genes: WP_015832087.1 or (WP_015832083.1 and WP_015832087.1)

22. Acyl-phosphate:glycerol-3-phosphate acyltransferase (C14:1)
   Glycerol 3-phosphate + Tetradecanoyl-phosphate (n-C14:1) -> 1-tetradec-7-enoyl-sn-glycerol 3-phosphate + H+ + Phosphate  (cytosol)
   Genes: WP_015833004.1

23. 1-tetradec-7-enoyl-sn-glycerol 3-phosphate O-acyltransferase (n-C14:1), EC 2.3.1.51
   1-tetradec-7-enoyl-sn-glycerol 3-phosphate + Cis-tetradec-7-enoyl-[acyl-carrier protein] (n-C14:1) -> Acyl carrier protein + 1,2-ditetradec-7-enoyl-sn-glycerol 3-phosphate  (cytosol)
   Genes: WP_015832814.1

24. CDP-diacylglycerol synthetase (n-C14:1), EC 2.7.7.41
   CTP + H+ + 1,2-ditetradec-7-enoyl-sn-glycerol 3-phosphate -> CDP-1,2-ditetradec-7-enoylglycerol + Diphosphate  (cytosol)
   Genes: WP_015832104.1

25. Phosphatidylglycerol synthase (n-C14:1)
   CDP-1,2-ditetradec-7-enoylglycerol + Glycerol 3-phosphate -> CMP + H+ + Phosphatidylglycerophosphate (ditetradec-7-enoyl, n-C14:1)  (cytosol)
   Genes: WP_015831723.1

26. Phosphatidylglycerol phosphate phosphatase (n-C14:1)
   H2O + Phosphatidylglycerophosphate (ditetradec-7-enoyl, n-C14:1) -> Phosphatidylglycerol (ditetradec-7-enoyl, n-C14:1) + Phosphate  (cytosol)
   Genes: WP_015832838.1

27. Phosphatidylserine syntase (n-C14:1)
   CDP-1,2-ditetradec-7-enoylglycerol + L-Serine -> CMP + H+ + Phosphatidylserine (ditetradec-7-enoyl, n-C14:1)  (cytosol)

28. Phosphatidylserine decarboxylase (n-C14:1)
   H+ + Phosphatidylserine (ditetradec-7-enoyl, n-C14:1) -> CO2 + Phosphatidylethanolamine (ditetradec-7-enoyl, n-C14:1)  (cytosol)
   Genes: WP_015831562.1

29. Phosphatidate phosphatase (n-C14:1)
   H2O + 1,2-ditetradec-7-enoyl-sn-glycerol 3-phosphate -> 1,2-Diacyl-sn-glycerol (ditetradec-7-enoyl, n-C14:1) + Phosphate  (cytosol)

30. Diacylglycerol kinase (n-C14:1)
   1,2-Diacyl-sn-glycerol (ditetradec-7-enoyl, n-C14:1) + ATP -> ADP + H+ + 1,2-ditetradec-7-enoyl-sn-glycerol 3-phosphate  (cytosol)
   Genes: WP_081433042.1

31. Acyl-(acyl carrier protein):phosphate acyltransferase (C16:0)
   H+ + Palmitoyl-ACP (n-C16:0ACP) + Phosphate -> Acyl carrier protein + Hexadecanoyl-phosphate (n-C16:0)  (cytosol)
   Genes: WP_015832087.1 or (WP_015832083.1 and WP_015832087.1)

32. Acyl-phosphate:glycerol-3-phosphate acyltransferase (C16:0)
   Glycerol 3-phosphate + Hexadecanoyl-phosphate (n-C16:0) -> 1-hexadecanoyl-sn-glycerol 3-phosphate + H+ + Phosphate  (cytosol)
   Genes: WP_015833004.1

33. 1-hexadecanoyl-sn-glycerol 3-phosphate O-acyltransferase (n-C16:0), EC 2.3.1.51
   1-hexadecanoyl-sn-glycerol 3-phosphate + Palmitoyl-ACP (n-C16:0ACP) -> Acyl carrier protein + 1,2-dihexadecanoyl-sn-glycerol 3-phosphate  (cytosol)
   Genes: WP_015832814.1 or WP_015832867.1

34. CDP-diacylglycerol synthetase (n-C16:0), EC 2.7.7.41
   CTP + H+ + 1,2-dihexadecanoyl-sn-glycerol 3-phosphate -> CDP-1,2-dihexadecanoylglycerol + Diphosphate  (cytosol)
   Genes: WP_015832104.1

35. CDPPT160
   CDP-1,2-dihexadecanoylglycerol + Myo-Inositol -> CMP + H+ + Phosphatidyl 1D myo inositol  (cytosol)

36. Phosphatidylglycerol synthase (n-C16:0), EC 2.7.8.5
   CDP-1,2-dihexadecanoylglycerol + Glycerol 3-phosphate -> CMP + H+ + Phosphatidylglycerophosphate (dihexadecanoyl, n-C16:0)  (cytosol)
   Genes: WP_015831723.1

37. Phosphatidylglycerol phosphate phosphatase (n-C16:0), EC 3.1.3.27
   H2O + Phosphatidylglycerophosphate (dihexadecanoyl, n-C16:0) -> Phosphatidylglycerol (dihexadecanoyl, n-C16:0) + Phosphate  (cytosol)
   Genes: WP_015832838.1

38. Phosphatidylserine syntase (n-C16:0), EC 2.7.8.8
   CDP-1,2-dihexadecanoylglycerol + L-Serine -> CMP + H+ + Phosphatidylserine (dihexadecanoyl, n-C16:0)  (cytosol)
   Genes: WP_041928843.1

39. Phosphatidylserine decarboxylase (n-C16:0), EC 4.1.1.65
   H+ + Phosphatidylserine (dihexadecanoyl, n-C16:0) -> CO2 + Phosphatidylethanolamine (dihexadecanoyl, n-C16:0)  (cytosol)
   Genes: WP_015831562.1

40. Acyl-(acyl carrier protein):phosphate acyltransferase (C16:1)
   H+ + Cis-hexadec-9-enoyl-[acyl-carrier protein] (n-C16:1) + Phosphate -> Acyl carrier protein + Hexadecanoyl-phosphate (n-C16:1)  (cytosol)
   Genes: WP_015832087.1 or (WP_015832083.1 and WP_015832087.1)

41. Acyl-phosphate:glycerol-3-phosphate acyltransferase (C16:1)
   Glycerol 3-phosphate + Hexadecanoyl-phosphate (n-C16:1) -> 1-hexadec-9-enoyl-sn-glycerol 3-phosphate + H+ + Phosphate  (cytosol)
   Genes: WP_015833004.1

42. 1-hexadec-7-enoyl-sn-glycerol 3-phosphate O-acyltransferase (n-C16:1), EC 2.3.1.51
   1-hexadec-9-enoyl-sn-glycerol 3-phosphate + Cis-hexadec-9-enoyl-[acyl-carrier protein] (n-C16:1) -> Acyl carrier protein + 1,2-dihexadec-9-enoyl-sn-glycerol 3-phosphate  (cytosol)
   Genes: WP_015832814.1

43. CDP-diacylglycerol synthetase (n-C16:1), EC 2.7.7.41
   CTP + H+ + 1,2-dihexadec-9-enoyl-sn-glycerol 3-phosphate -> CDP-1,2-dihexadec-9-enoylglycerol + Diphosphate  (cytosol)
   Genes: WP_015832104.1

44. Phosphatidylglycerol synthase (n-C16:1), EC 2.7.8.5
   CDP-1,2-dihexadec-9-enoylglycerol + Glycerol 3-phosphate -> CMP + H+ + Phosphatidylglycerophosphate (dihexadec-9-enoyl, n-C16:1)  (cytosol)
   Genes: WP_015831723.1

45. Phosphatidylglycerol phosphate phosphatase (n-C16:1), EC 3.1.3.27
   H2O + Phosphatidylglycerophosphate (dihexadec-9-enoyl, n-C16:1) -> Phosphatidylglycerol (dihexadec-9-enoyl, n-C16:1) + Phosphate  (cytosol)
   Genes: WP_015832838.1

46. Phosphatidylserine syntase (n-C16:1), EC 2.7.8.8
   CDP-1,2-dihexadec-9-enoylglycerol + L-Serine -> CMP + H+ + Phosphatidylserine (dihexadec-9-enoyl, n-C16:1)  (cytosol)
   Genes: WP_041928843.1

47. Phosphatidylserine decarboxylase (n-C16:1), EC 4.1.1.65
   H+ + Phosphatidylserine (dihexadec-9-enoyl, n-C16:1) -> CO2 + Phosphatidylethanolamine (dihexadec-9enoyl, n-C16:1)  (cytosol)
   Genes: WP_015831562.1

48. Acyl-(acyl carrier protein):phosphate acyltransferase (C18:0)
   H+ + Octadecanoyl-ACP (n-C18:0ACP) + Phosphate -> Acyl carrier protein + Octadecanoyl-phosphate (n-C18:0)  (cytosol)
   Genes: WP_015832087.1 or (WP_015832083.1 and WP_015832087.1)

49. Acyl-phosphate:glycerol-3-phosphate acyltransferase (C18:0)
   Glycerol 3-phosphate + Octadecanoyl-phosphate (n-C18:0) -> 1-octadecanoyl-sn-glycerol 3-phosphate + H+ + Phosphate  (cytosol)
   Genes: WP_015833004.1

50. 1-octadecanoyl-sn-glycerol 3-phosphate O-acyltransferase (n-C18:0), EC 2.3.1.51
   1-octadecanoyl-sn-glycerol 3-phosphate + Octadecanoyl-ACP (n-C18:0ACP) -> Acyl carrier protein + 1,2-dioctadecanoyl-sn-glycerol 3-phosphate  (cytosol)
   Genes: WP_015832814.1

51. CDP-diacylglycerol synthetase (n-C18:0), EC 2.7.7.41
   CTP + H+ + 1,2-dioctadecanoyl-sn-glycerol 3-phosphate -> CDP-1,2-dioctadecanoylglycerol + Diphosphate  (cytosol)
   Genes: WP_015832104.1

52. Phosphatidylglycerol synthase (n-C18:0), EC 2.7.8.5
   CDP-1,2-dioctadecanoylglycerol + Glycerol 3-phosphate -> CMP + H+ + Phosphatidylglycerophosphate (dioctadecanoyl, n-C18:0)  (cytosol)
   Genes: WP_015831723.1

53. Phosphatidylglycerol phosphate phosphatase (n-C18:0), EC 3.1.3.27
   H2O + Phosphatidylglycerophosphate (dioctadecanoyl, n-C18:0) -> Phosphatidylglycerol (dioctadecanoyl, n-C18:0) + Phosphate  (cytosol)
   Genes: WP_015832838.1

54. Phosphatidylserine syntase (n-C18:0), EC 2.7.8.8
   CDP-1,2-dioctadecanoylglycerol + L-Serine -> CMP + H+ + Phosphatidylserine (dioctadecanoyl, n-C18:0)  (cytosol)
   Genes: WP_041928843.1

55. Phosphatidylserine decarboxylase (n-C18:0), EC 4.1.1.65
   H+ + Phosphatidylserine (dioctadecanoyl, n-C18:0) -> CO2 + Phosphatidylethanolamine (dioctadecanoyl, n-C18:0)  (cytosol)
   Genes: WP_015831562.1

56. Acyl-(acyl carrier protein):phosphate acyltransferase (C18:1)
   H+ + Cis-octadec-11-enoyl-[acyl-carrier protein] (n-C18:1) + Phosphate -> Acyl carrier protein + Octadecanoyl-phosphate (n-C18:1)  (cytosol)
   Genes: WP_015832087.1 or (WP_015832083.1 and WP_015832087.1)

57. Acyl-phosphate:glycerol-3-phosphate acyltransferase (C18:1)
   Glycerol 3-phosphate + Octadecanoyl-phosphate (n-C18:1) -> 1-octadec-11-enoyl-sn-glycerol 3-phosphate + H+ + Phosphate  (cytosol)
   Genes: WP_015833004.1

58. 1-octadec-7-enoyl-sn-glycerol 3-phosphate O-acyltransferase (n-C18:1), EC 2.3.1.51
   1-octadec-11-enoyl-sn-glycerol 3-phosphate + Cis-octadec-11-enoyl-[acyl-carrier protein] (n-C18:1) -> Acyl carrier protein + 1,2-dioctadec-11-enoyl-sn-glycerol 3-phosphate  (cytosol)
   Genes: WP_015832814.1

59. CDP-diacylglycerol synthetase (n-C18:1), EC 2.7.7.41
   CTP + H+ + 1,2-dioctadec-11-enoyl-sn-glycerol 3-phosphate -> CDP-1,2-dioctadec-11-enoylglycerol + Diphosphate  (cytosol)
   Genes: WP_015832104.1

60. Phosphatidylglycerol synthase (n-C18:1), EC 2.7.8.5
   CDP-1,2-dioctadec-11-enoylglycerol + Glycerol 3-phosphate -> CMP + H+ + Phosphatidylglycerophosphate (dioctadec-11-enoyl, n-C18:1)  (cytosol)
   Genes: WP_015831723.1

61. Phosphatidylglycerol phosphate phosphatase (n-C18:1), EC 3.1.3.27
   H2O + Phosphatidylglycerophosphate (dioctadec-11-enoyl, n-C18:1) -> Phosphatidylglycerol (dioctadec-11-enoyl, n-C18:1) + Phosphate  (cytosol)
   Genes: WP_015832838.1

62. Phosphatidylserine syntase (n-C18:1), EC 2.7.8.8
   CDP-1,2-dioctadec-11-enoylglycerol + L-Serine -> CMP + H+ + Phosphatidylserine (dioctadec-11-enoyl, n-C18:1)  (cytosol)
   Genes: WP_041928843.1

63. Phosphatidylserine decarboxylase (n-C18:1), EC 4.1.1.65
   H+ + Phosphatidylserine (dioctadec-11-enoyl, n-C18:1) -> CO2 + Phosphatidylethanolamine (dioctadec-11-enoyl, n-C18:1)  (cytosol)
   Genes: WP_015831562.1

64. Diacylglycerol kinase (n-C16:0), EC 2.7.1.107
   1,2-Diacyl-sn-glycerol (dihexadecanoyl, n-C16:0) + ATP -> ADP + H+ + 1,2-dihexadecanoyl-sn-glycerol 3-phosphate  (cytosol)
   Genes: WP_081433042.1

65. Diacylglycerol kinase (n-C16:1)
   1,2-Diacyl-sn-glycerol (dihexadec-9-enoyl, n-C16:1) + ATP -> ADP + H+ + 1,2-dihexadec-9-enoyl-sn-glycerol 3-phosphate  (cytosol)
   Genes: WP_081433042.1

66. Diacylglycerol kinase (n-C18:1)
   1,2-Diacyl-sn-glycerol (dioctadec-11-enoyl, n-C18:1) + ATP -> ADP + H+ + 1,2-dioctadec-11-enoyl-sn-glycerol 3-phosphate  (cytosol)
   Genes: WP_081433042.1

67. Glycerol-3-phosphate dehydrogenase (NADP), EC 1.1.1.94
   Dihydroxyacetone phosphate + H+ + NADPH -> Glycerol 3-phosphate + NADP+  (cytosol)
   Genes: WP_015831516.1

68. Lysophospholipase L2 (2-acylglycerophosphotidate, n-C12:0), EC 3.1.1.5
   2-dodecanoyl-sn-glycerol 3-phosphate + H2O -> Dodecanoate (n-C12:0) + Glycerol 3-phosphate + 2 H+  (cytosol)

69. 2-acyl-glycerophospho-ethanolamine acyltransferase (n-C12:0)
   2-Acyl-sn-glycero-3-phosphoethanolamine (n-C12:0) + ATP + Dodecanoate (n-C12:0) -> AMP + Phosphatidylethanolamine (didodecanoyl, n-C12:0) + Diphosphate  (cytosol)
   Genes: WP_015833235.1 or WP_015833236.1

70. 2-acyl-glycerophospho-glycerol acyltransferase (n-C12:0)
   2-Acyl-sn-glycero-3-phosphoglycerol (n-C12:0) + ATP + Dodecanoate (n-C12:0) -> AMP + Phosphatidylglycerol (didodecanoyl, n-C12:0) + Diphosphate  (cytosol)
   Genes: WP_015833235.1 or WP_015833236.1

71. Lysophospholipase L2 (2-acylglycerophosphotidate, n-C14:0), EC 3.1.1.5
   2-tetradecanoyl-sn-glycerol 3-phosphate + H2O -> Glycerol 3-phosphate + 2 H+ + Tetradecanoate (n-C14:0)  (cytosol)

72. 2-acyl-glycerophospho-ethanolamine acyltransferase (n-C14:0)
   2-Acyl-sn-glycero-3-phosphoethanolamine (n-C14:0) + ATP + Tetradecanoate (n-C14:0) -> AMP + Phosphatidylethanolamine (ditetradecanoyl, n-C14:0) + Diphosphate  (cytosol)
   Genes: WP_015833235.1 or WP_015833236.1

73. 2-acyl-glycerophospho-glycerol acyltransferase (n-C14:0)
   2-Acyl-sn-glycero-3-phosphoglycerol (n-C14:0) + ATP + Tetradecanoate (n-C14:0) -> AMP + Phosphatidylglycerol (ditetradecanoyl, n-C14:0) + Diphosphate  (cytosol)
   Genes: WP_015833235.1 or WP_015833236.1

74. Lysophospholipase L2 (2-acylglycerophosphotidate, n-C14:1), EC 3.1.1.5
   2-tetradec-7-enoyl-sn-glycerol 3-phosphate + H2O -> Glycerol 3-phosphate + 2 H+ + Tetradecenoate (n-C14:1)  (cytosol)

75. 2-acyl-glycerophospho-ethanolamine acyltransferase (n-C14:1)
   2-Acyl-sn-glycero-3-phosphoethanolamine (n-C14:1) + ATP + Tetradecenoate (n-C14:1) -> AMP + Phosphatidylethanolamine (ditetradec-7-enoyl, n-C14:1) + Diphosphate  (cytosol)
   Genes: WP_015833235.1 or WP_015833236.1

76. 2-acyl-glycerophospho-glycerol acyltransferase (n-C14:1)
   2-Acyl-sn-glycero-3-phosphoglycerol (n-C14:1) + ATP + Tetradecenoate (n-C14:1) -> AMP + Phosphatidylglycerol (ditetradec-7-enoyl, n-C14:1) + Diphosphate  (cytosol)
   Genes: WP_015833235.1 or WP_015833236.1

77. Lysophospholipase L2 (2-acylglycerophosphotidate, n-C16:0), EC 3.1.1.5
   2-hexadecanoyl-sn-glycerol 3-phosphate + H2O -> Glycerol 3-phosphate + 2 H+ + Hexadecanoate (n-C16:0)  (cytosol)

78. 2-acyl-glycerophospho-ethanolamine acyltransferase (n-C16:0), EC 2.3.1.40
   2-Acyl-sn-glycero-3-phosphoethanolamine (n-C16:0) + ATP + Hexadecanoate (n-C16:0) -> AMP + Phosphatidylethanolamine (dihexadecanoyl, n-C16:0) + Diphosphate  (cytosol)
   Genes: WP_015833235.1 or WP_015833236.1

79. 2-acyl-glycerophospho-glycerol acyltransferase (n-C16:0)
   2-Acyl-sn-glycero-3-phosphoglycerol (n-C16:0) + ATP + Hexadecanoate (n-C16:0) -> AMP + Phosphatidylglycerol (dihexadecanoyl, n-C16:0) + Diphosphate  (cytosol)
   Genes: WP_015833235.1 or WP_015833236.1

80. Lysophospholipase L2 (2-acylglycerophosphotidate, n-C16:1)
   2-hexadec-9-enoyl-sn-glycerol 3-phosphate + H2O -> Glycerol 3-phosphate + 2 H+ + Hexadecenoate (n-C16:1)  (cytosol)

81. 2-acyl-glycerophospho-ethanolamine acyltransferase (n-C16:1)
   2-Acyl-sn-glycero-3-phosphoethanolamine (n-C16:1) + ATP + Hexadecenoate (n-C16:1) -> AMP + Phosphatidylethanolamine (dihexadec-9enoyl, n-C16:1) + Diphosphate  (cytosol)
   Genes: WP_015833235.1 or WP_015833236.1

82. 2-acyl-glycerophospho-glycerol acyltransferase (n-C16:1)
   2-Acyl-sn-glycero-3-phosphoglycerol (n-C16:1) + ATP + Hexadecenoate (n-C16:1) -> AMP + Phosphatidylglycerol (dihexadec-9-enoyl, n-C16:1) + Diphosphate  (cytosol)
   Genes: WP_015833235.1 or WP_015833236.1

83. Lysophospholipase L2 (2-acylglycerophosphotidate, n-C18:0), EC 3.1.1.5
   2-octadecanoyl-sn-glycerol 3-phosphate + H2O -> Glycerol 3-phosphate + 2 H+ + Octadecanoate (n-C18:0)  (cytosol)

84. 2-acyl-glycerophospho-ethanolamine acyltransferase (n-C18:0), EC 2.3.1.40
   2-Acyl-sn-glycero-3-phosphoethanolamine (n-C18:0) + ATP + Octadecanoate (n-C18:0) -> AMP + Phosphatidylethanolamine (dioctadecanoyl, n-C18:0) + Diphosphate  (cytosol)
   Genes: WP_015833235.1 or WP_015833236.1

85. 2-acyl-glycerophospho-glycerol acyltransferase (n-C18:0)
   2-Acyl-sn-glycero-3-phosphoglycerol (n-C18:0) + ATP + Octadecanoate (n-C18:0) -> AMP + Phosphatidylglycerol (dioctadecanoyl, n-C18:0) + Diphosphate  (cytosol)
   Genes: WP_015833235.1 or WP_015833236.1

86. Lysophospholipase L2 (2-acylglycerophosphotidate, n-C18:1)
   2-octadec-11-enoyl-sn-glycerol 3-phosphate + H2O -> Glycerol 3-phosphate + 2 H+ + Octadecenoate (n-C18:1)  (cytosol)

87. 2-acyl-glycerophospho-ethanolamine acyltransferase (n-C18:1)
   2-Acyl-sn-glycero-3-phosphoethanolamine (n-C18:1) + ATP + Octadecenoate (n-C18:1) -> AMP + Phosphatidylethanolamine (dioctadec-11-enoyl, n-C18:1) + Diphosphate  (cytosol)
   Genes: WP_015833235.1 or WP_015833236.1

88. 2-acyl-glycerophospho-glycerol acyltransferase (n-C18:1)
   2-Acyl-sn-glycero-3-phosphoglycerol (n-C18:1) + ATP + Octadecenoate (n-C18:1) -> AMP + Phosphatidylglycerol (dioctadec-11-enoyl, n-C18:1) + Diphosphate  (cytosol)
   Genes: WP_015833235.1 or WP_015833236.1

89. Phosphatidylglycerol phosphate phosphatase (periplasm, n-C14:0), EC 3.1.3.27
   H2O + Phosphatidylglycerophosphate (didodecanoyl, n-C12:0) -> Phosphatidylglycerol (didodecanoyl, n-C12:0) + Phosphate  (periplasm)
   Genes: WP_015832838.1

90. Cardiolipin synthase (periplasmic, n-C12:0)
   2 Phosphatidylglycerol (didodecanoyl, n-C12:0) <-> Cardiolipin (tetradodecanoyl, n-C12:0) + Glycerol  (periplasm)
   Genes: WP_015831799.1

91. Cardiolipin hydrolase (periplasm, n-C12:0)
   Cardiolipin (tetradodecanoyl, n-C12:0) + H2O -> H+ + 1,2-didodecanoyl-sn-glycerol 3-phosphate + Phosphatidylglycerol (didodecanoyl, n-C12:0)  (periplasm)

92. Phospholipase A1 (phosphatidate, n-C12:0) (periplasm), EC 3.1.1.32
   H2O + 1,2-didodecanoyl-sn-glycerol 3-phosphate -> 2-dodecanoyl-sn-glycerol 3-phosphate + Dodecanoate (n-C12:0)  (periplasm)

93. Phospholipase A1 (phosphatidylglycerol, n-C12:0) (periplasm)
   H2O + Phosphatidylglycerol (didodecanoyl, n-C12:0) -> 2-Acyl-sn-glycero-3-phosphoglycerol (n-C12:0) + Dodecanoate (n-C12:0) + H+  (periplasm)

94. Cardiolipin synthase (periplasmic, n-C14:0)
   2 Phosphatidylglycerol (ditetradecanoyl, n-C14:0) <-> Cardiolipin (tetratetradecanoyl, n-C14:0) + Glycerol  (periplasm)
   Genes: WP_015831799.1

95. Cardiolipin hydrolase (periplasm, n-C14:0)
   Cardiolipin (tetratetradecanoyl, n-C14:0) + H2O -> H+ + 1,2-ditetradecanoyl-sn-glycerol 3-phosphate + Phosphatidylglycerol (ditetradecanoyl, n-C14:0)  (periplasm)

96. Phospholipase A1 (phosphatidate, n-C14:0) (periplasm), EC 3.1.1.32
   H2O + 1,2-ditetradecanoyl-sn-glycerol 3-phosphate -> 2-tetradecanoyl-sn-glycerol 3-phosphate + Tetradecanoate (n-C14:0)  (periplasm)

97. Phospholipase A1 (phosphatidylglycerol, n-C14:0) (periplasm)
   H2O + Phosphatidylglycerol (ditetradecanoyl, n-C14:0) -> 2-Acyl-sn-glycero-3-phosphoglycerol (n-C14:0) + H+ + Tetradecanoate (n-C14:0)  (periplasm)

98. Cardiolipin synthase (periplasmic, n-C14:1)
   2 Phosphatidylglycerol (ditetradec-7-enoyl, n-C14:1) <-> Cardiolipin (tetratetradec-7-enoyl, n-C14:1) + Glycerol  (periplasm)
   Genes: WP_015831799.1

99. Cardiolipin hydrolase (periplasm, n-C14:1)
   Cardiolipin (tetratetradec-7-enoyl, n-C14:1) + H2O -> H+ + 1,2-ditetradec-7-enoyl-sn-glycerol 3-phosphate + Phosphatidylglycerol (ditetradec-7-enoyl, n-C14:1)  (periplasm)

100. Phospholipase A1 (phosphatidate, n-C14:1) (periplasm), EC 3.1.1.32
   H2O + 1,2-ditetradec-7-enoyl-sn-glycerol 3-phosphate -> 2-tetradec-7-enoyl-sn-glycerol 3-phosphate + Tetradecenoate (n-C14:1)  (periplasm)

101. Phospholipase A1 (phosphatidylglycerol, n-C14:1) (periplasm)
   H2O + Phosphatidylglycerol (ditetradec-7-enoyl, n-C14:1) -> 2-Acyl-sn-glycero-3-phosphoglycerol (n-C14:1) + H+ + Tetradecenoate (n-C14:1)  (periplasm)

102. Cardiolipin synthase (periplasmic, n-C16:0)
   2 Phosphatidylglycerol (dihexadecanoyl, n-C16:0) <-> Cardiolipin (tetrahexadecanoyl, n-C16:0) + Glycerol  (periplasm)
   Genes: WP_015831799.1

103. Cardiolipin hydrolase (periplasm, n-C16:0)
   Cardiolipin (tetrahexadecanoyl, n-C16:0) + H2O -> H+ + 1,2-dihexadecanoyl-sn-glycerol 3-phosphate + Phosphatidylglycerol (dihexadecanoyl, n-C16:0)  (periplasm)

104. Phospholipase A1 (phosphatidate, n-C16:0) (periplasm), EC 3.1.1.32
   H2O + 1,2-dihexadecanoyl-sn-glycerol 3-phosphate -> 2-hexadecanoyl-sn-glycerol 3-phosphate + Hexadecanoate (n-C16:0)  (periplasm)

105. Phospholipase A1 (phosphatidylglycerol, n-C16:0) (periplasm)
   H2O + Phosphatidylglycerol (dihexadecanoyl, n-C16:0) -> 2-Acyl-sn-glycero-3-phosphoglycerol (n-C16:0) + H+ + Hexadecanoate (n-C16:0)  (periplasm)

106. Cardiolipin synthase (periplasmic, n-C16:1)
   2 Phosphatidylglycerol (dihexadec-9-enoyl, n-C16:1) <-> Cardiolipin (tetrahexadec-9-enoyl, n-C16:1) + Glycerol  (periplasm)
   Genes: WP_015831799.1

107. Cardiolipin hydrolase (periplasm, n-C16:1)
   Cardiolipin (tetrahexadec-9-enoyl, n-C16:1) + H2O -> H+ + 1,2-dihexadec-9-enoyl-sn-glycerol 3-phosphate + Phosphatidylglycerol (dihexadec-9-enoyl, n-C16:1)  (periplasm)

108. Phosphatidate phosphatase (periplasmic, n-C16:1)
   H2O + 1,2-dihexadec-9-enoyl-sn-glycerol 3-phosphate -> 1,2-Diacyl-sn-glycerol (dihexadec-9-enoyl, n-C16:1) + Phosphate  (periplasm)

109. Phospholipase A1 (phosphatidate, n-C16:1) (periplasm)
   H2O + 1,2-dihexadec-9-enoyl-sn-glycerol 3-phosphate -> 2-hexadec-9-enoyl-sn-glycerol 3-phosphate + Hexadecenoate (n-C16:1)  (periplasm)

110. Phospholipase A1 (phosphatidylglycerol, n-C16:1) (periplasm)
   H2O + Phosphatidylglycerol (dihexadec-9-enoyl, n-C16:1) -> 2-Acyl-sn-glycero-3-phosphoglycerol (n-C16:1) + H+ + Hexadecenoate (n-C16:1)  (periplasm)

111. Cardiolipin synthase (periplasmic, n-C18:0)
   2 Phosphatidylglycerol (dioctadecanoyl, n-C18:0) <-> Cardiolipin (tetraoctadecanoyl, n-C18:0) + Glycerol  (periplasm)
   Genes: WP_015831799.1

112. Cardiolipin hydrolase (periplasm, n-C18:0)
   Cardiolipin (tetraoctadecanoyl, n-C18:0) + H2O -> H+ + 1,2-dioctadecanoyl-sn-glycerol 3-phosphate + Phosphatidylglycerol (dioctadecanoyl, n-C18:0)  (periplasm)

113. Phospholipase A1 (phosphatidate, n-C18:0) (periplasm), EC 3.1.1.32
   H2O + 1,2-dioctadecanoyl-sn-glycerol 3-phosphate -> 2-octadecanoyl-sn-glycerol 3-phosphate + Octadecanoate (n-C18:0)  (periplasm)

114. Phospholipase A1 (phosphatidylglycerol, n-C18:0) (periplasm)
   H2O + Phosphatidylglycerol (dioctadecanoyl, n-C18:0) -> 2-Acyl-sn-glycero-3-phosphoglycerol (n-C18:0) + H+ + Octadecanoate (n-C18:0)  (periplasm)

115. Cardiolipin synthase (periplasmic, n-C18:1)
   2 Phosphatidylglycerol (dioctadec-11-enoyl, n-C18:1) <-> Cardiolipin (tetraoctadec-11-enoyl, n-C18:1) + Glycerol  (periplasm)
   Genes: WP_015831799.1

116. Cardiolipin hydrolase (periplasm, n-C18:1)
   Cardiolipin (tetraoctadec-11-enoyl, n-C18:1) + H2O -> H+ + 1,2-dioctadec-11-enoyl-sn-glycerol 3-phosphate + Phosphatidylglycerol (dioctadec-11-enoyl, n-C18:1)  (periplasm)

117. Phospholipase A1 (phosphatidate, n-C18:1) (periplasm)
   H2O + 1,2-dioctadec-11-enoyl-sn-glycerol 3-phosphate -> 2-octadec-11-enoyl-sn-glycerol 3-phosphate + Octadecenoate (n-C18:1)  (periplasm)

118. Phospholipase A1 (phosphatidylglycerol, n-C18:1) (periplasm)
   H2O + Phosphatidylglycerol (dioctadec-11-enoyl, n-C18:1) -> 2-Acyl-sn-glycero-3-phosphoglycerol (n-C18:1) + H+ + Octadecenoate (n-C18:1)  (periplasm)

119. Phosphatidylglycerol phosphate phosphatase (periplasm, n-C14:0)
   H2O + Phosphatidylglycerophosphate (ditetradecanoyl, n-C14:0) -> Phosphatidylglycerol (ditetradecanoyl, n-C14:0) + Phosphate  (periplasm)
   Genes: WP_015832838.1

120. Phosphatidylglycerol phosphate phosphatase (periplasm, n-C14:1)
   H2O + Phosphatidylglycerophosphate (ditetradec-7-enoyl, n-C14:1) -> Phosphatidylglycerol (ditetradec-7-enoyl, n-C14:1) + Phosphate  (periplasm)
   Genes: WP_015832838.1

121. Phosphatidylglycerol phosphate phosphatase (periplasm, n-C16:0), EC 3.1.3.27
   H2O + Phosphatidylglycerophosphate (dihexadecanoyl, n-C16:0) -> Phosphatidylglycerol (dihexadecanoyl, n-C16:0) + Phosphate  (periplasm)
   Genes: WP_015832838.1

122. Phosphatidylglycerol phosphate phosphatase (periplasm, n-C16:1), EC 3.1.3.27
   H2O + Phosphatidylglycerophosphate (dihexadec-9-enoyl, n-C16:1) -> Phosphatidylglycerol (dihexadec-9-enoyl, n-C16:1) + Phosphate  (periplasm)
   Genes: WP_015832838.1

123. Phosphatidylglycerol phosphate phosphatase (periplasm, n-C18:0), EC 3.1.3.27
   H2O + Phosphatidylglycerophosphate (dioctadecanoyl, n-C18:0) -> Phosphatidylglycerol (dioctadecanoyl, n-C18:0) + Phosphate  (periplasm)
   Genes: WP_015832838.1

124. Phosphatidylglycerol phosphate phosphatase (periplasm, n-C18:1), EC 3.1.3.27
   H2O + Phosphatidylglycerophosphate (dioctadec-11-enoyl, n-C18:1) -> Phosphatidylglycerol (dioctadec-11-enoyl, n-C18:1) + Phosphate  (periplasm)
   Genes: WP_015832838.1

125. Phospholipase A1 (phosphatidylethanolamine, n-C12:0) (periplasm)
   H2O + Phosphatidylethanolamine (didodecanoyl, n-C12:0) -> 2-Acyl-sn-glycero-3-phosphoethanolamine (n-C12:0) + Dodecanoate (n-C12:0) + H+  (periplasm)

126. Phospholipase A1 (phosphatidylethanolamine, n-C14:0) (periplasm)
   H2O + Phosphatidylethanolamine (ditetradecanoyl, n-C14:0) -> 2-Acyl-sn-glycero-3-phosphoethanolamine (n-C14:0) + H+ + Tetradecanoate (n-C14:0)  (periplasm)

127. Phospholipase A1 (phosphatidylethanolamine, n-C14:1) (periplasm)
   H2O + Phosphatidylethanolamine (ditetradec-7-enoyl, n-C14:1) -> 2-Acyl-sn-glycero-3-phosphoethanolamine (n-C14:1) + H+ + Tetradecenoate (n-C14:1)  (periplasm)

128. Phospholipase A1 (phosphatidylethanolamine, n-C16:0) (periplasm), EC 3.1.1.32
   H2O + Phosphatidylethanolamine (dihexadecanoyl, n-C16:0) -> 2-Acyl-sn-glycero-3-phosphoethanolamine (n-C16:0) + H+ + Hexadecanoate (n-C16:0)  (periplasm)

129. Phospholipase A1 (phosphatidylethanolamine, n-C16:1) (periplasm)
   H2O + Phosphatidylethanolamine (dihexadec-9enoyl, n-C16:1) -> 2-Acyl-sn-glycero-3-phosphoethanolamine (n-C16:1) + H+ + Hexadecenoate (n-C16:1)  (periplasm)

130. Phospholipase A1 (phosphatidylethanolamine, n-C18:0) (periplasm), EC 3.1.1.32
   H2O + Phosphatidylethanolamine (dioctadecanoyl, n-C18:0) -> 2-Acyl-sn-glycero-3-phosphoethanolamine (n-C18:0) + H+ + Octadecanoate (n-C18:0)  (periplasm)

131. Phospholipase A1 (phosphatidylethanolamine, n-C18:1) (periplasm)
   H2O + Phosphatidylethanolamine (dioctadec-11-enoyl, n-C18:1) -> 2-Acyl-sn-glycero-3-phosphoethanolamine (n-C18:1) + H+ + Octadecenoate (n-C18:1)  (periplasm)

132. Phospholipase A2 (phosphatidylethanolamine, n-C12:0) (periplasm)
   H2O + Phosphatidylethanolamine (didodecanoyl, n-C12:0) -> 1-Acyl-sn-glycero-3-phosphoethanolamine (n-C12:0) + Dodecanoate (n-C12:0) + H+  (periplasm)

133. Lysophospholipase L1 (2-acylglycerophosphoethanolamine, n-C12:0) (periplasm)
   1-Acyl-sn-glycero-3-phosphoethanolamine (n-C12:0) + H2O -> Dodecanoate (n-C12:0) + Sn-Glycero-3-phosphoethanolamine + H+  (periplasm)
   Genes: WP_015832154.1 or WP_015832227.1

134. Phospholipase A2 (phosphatidylethanolamine, n-C14:0) (periplasm)
   H2O + Phosphatidylethanolamine (ditetradecanoyl, n-C14:0) -> 1-Acyl-sn-glycero-3-phosphoethanolamine (n-C14:0) + H+ + Tetradecanoate (n-C14:0)  (periplasm)

135. Lysophospholipase L1 (2-acylglycerophosphoethanolamine, n-C14:0) (periplasm)
   1-Acyl-sn-glycero-3-phosphoethanolamine (n-C14:0) + H2O -> Sn-Glycero-3-phosphoethanolamine + H+ + Tetradecanoate (n-C14:0)  (periplasm)
   Genes: WP_015832154.1 or WP_015832227.1

136. Phospholipase A2 (phosphatidylethanolamine, n-C14:1) (periplasm)
   H2O + Phosphatidylethanolamine (ditetradec-7-enoyl, n-C14:1) -> 1-Acyl-sn-glycero-3-phosphoethanolamine (n-C14:1) + H+ + Tetradecenoate (n-C14:1)  (periplasm)

137. Lysophospholipase L1 (2-acylglycerophosphoethanolamine, n-C14:1) (periplasm)
   1-Acyl-sn-glycero-3-phosphoethanolamine (n-C14:1) + H2O -> Sn-Glycero-3-phosphoethanolamine + H+ + Tetradecenoate (n-C14:1)  (periplasm)
   Genes: WP_015832154.1 or WP_015832227.1

138. Phospholipase A2 (phosphatidylethanolamine, n-C16:0) (periplasm)
   H2O + Phosphatidylethanolamine (dihexadecanoyl, n-C16:0) -> 1-Acyl-sn-glycero-3-phosphoethanolamine (n-C16:0) + H+ + Hexadecanoate (n-C16:0)  (periplasm)

139. Lysophospholipase L1 (2-acylglycerophosphoethanolamine, n-C16:0) (periplasm)
   1-Acyl-sn-glycero-3-phosphoethanolamine (n-C16:0) + H2O -> Sn-Glycero-3-phosphoethanolamine + H+ + Hexadecanoate (n-C16:0)  (periplasm)
   Genes: WP_015832154.1 or WP_015832227.1

140. Phospholipase A2 (phosphatidylethanolamine, n-C18:0) (periplasm)
   H2O + Phosphatidylethanolamine (dioctadecanoyl, n-C18:0) -> 1-Acyl-sn-glycero-3-phosphoethanolamine (n-C18:0) + H+ + Octadecanoate (n-C18:0)  (periplasm)

141. Lysophospholipase L1 (2-acylglycerophosphoethanolamine, n-C18:0) (periplasm)
   1-Acyl-sn-glycero-3-phosphoethanolamine (n-C18:0) + H2O -> Sn-Glycero-3-phosphoethanolamine + H+ + Octadecanoate (n-C18:0)  (periplasm)
   Genes: WP_015832154.1 or WP_015832227.1

Genes: WP_015833235.1, WP_015833236.1, WP_015832087.1, WP_015832083.1, WP_015832814.1, WP_015832867.1, WP_015833004.1, WP_015831799.1, WP_081433042.1, WP_015832104.1, WP_015831516.1, WP_015832154.1, WP_015832227.1, WP_015832838.1, WP_015831723.1, WP_015831562.1, WP_041928843.1